Pentose phosphate pathway in Accipiter nisus

Class: Carbohydrate degradation. Proteins placed by automatic annotation (unreviewed entries).

Sub-pathway: D-ribose 5-phosphate from D-ribulose 5-phosphate (non-oxidative stage)
Step 1 of 1: ribose-5-phosphate isomerase (EC 5.3.1.6). Genes: ENSANIG00000015809.1 (A0A8B9NFU1)
  aldehydo-D-ribose 5-phosphate = D-ribulose 5-phosphate [RHEA:14657]

Sub-pathway: D-glyceraldehyde 3-phosphate and beta-D-fructose 6-phosphate from D-ribose 5-phosphate and D-xylulose 5-phosphate (non-oxidative stage)
Step 2 of 3: transaldolase (EC 2.2.1.2). Genes: ENSANIG00000012083.1 (A0A8B9N4T7)
  D-sedoheptulose 7-phosphate + D-glyceraldehyde 3-phosphate = D-erythrose 4-phosphate + beta-D-fructose 6-phosphate [RHEA:17053]

Sub-pathway: D-ribulose 5-phosphate from D-glucose 6-phosphate (oxidative stage)
Step 1 of 3: glucose-6-phosphate dehydrogenase (NADP(+)) (EC 1.1.1.49); glucose-6-phosphate dehydrogenase [NAD(P)(+)] (EC 1.1.1.363). Genes: ENSANIG00000009277.1 (A0A8B9MTU4)
  D-glucose 6-phosphate + NADP(+) = 6-phospho-D-glucono-1,5-lactone + NADPH + H(+) [RHEA:15841]
Step 2 of 3: 6-phosphogluconolactonase (EC 3.1.1.31); glucose-6-phosphate dehydrogenase (NADP(+)) (EC 1.1.1.49); glucose-6-phosphate dehydrogenase [NAD(P)(+)] (EC 1.1.1.363); glucose 1-dehydrogenase [NAD(P)(+)] (EC 1.1.1.47). Genes: ENSANIG00000002104.1 (A0A8B9M3Z2)
  6-phospho-D-glucono-1,5-lactone + H2O = 6-phospho-D-gluconate + H(+) [RHEA:12556]
  D-glucose 6-phosphate + NADP(+) = 6-phospho-D-glucono-1,5-lactone + NADPH + H(+) [RHEA:15841]
  D-glucose 6-phosphate + NAD(+) = 6-phospho-D-glucono-1,5-lactone + NADH + H(+) [RHEA:38215]
  D-glucose 6-sulfate + NADP(+) = 6-sulfo-D-glucono-1,5-lactone + NADPH + H(+) [RHEA:62080]
  D-glucose + NADP(+) = D-glucono-1,5-lactone + NADPH + H(+) [RHEA:14405]
  D-glucose + NAD(+) = D-glucono-1,5-lactone + NADH + H(+) [RHEA:14293]
  D-glucosamine 6-phosphate + NADP(+) = 2-amino-2-deoxy-6-phospho-D-glucono-1,5-lactone + NADPH + 2 H(+) [RHEA:62088]
  D-galactose 6-phosphate + NADP(+) = 6-phospho-D-galactono-1,5-lactone + NADPH + H(+) [RHEA:62072]
  D-galactose 6-phosphate + NAD(+) = 6-phospho-D-galactono-1,5-lactone + NADH + H(+) [RHEA:62076]
  2-deoxy-D-glucose 6-phosphate + NADP(+) = 2-deoxy-6-phospho-D-glucono-1,5-lactone + NADPH + H(+) [RHEA:62068]
  2-deoxy-D-glucose 6-phosphate + NAD(+) = 2-deoxy-6-phospho-D-glucono-1,5-lactone + NADH + H(+) [RHEA:62064]
Step 3 of 3: phosphogluconate dehydrogenase (NADP(+)-dependent, decarboxylating) (EC 1.1.1.44). Genes: ENSANIG00000007862.1 (A0A8B9MN76)
  6-phospho-D-gluconate + NADP(+) = D-ribulose 5-phosphate + CO2 + NADPH [RHEA:10116]

Not placed at a step:
Other members. Genes: ENSANIG00000015809.1 (A0A8B9S005)
